7,8-dihydroneopterin triphosphate biosynthesis in Trematosphaeria pertusa

Class: Cofactor biosynthesis. Proteins placed by automatic annotation (unreviewed entries).

Other members. Genes: BU26DRAFT_432198 (A0A6A6I911)
